One subsystem of 1347903.3 (emmamglass/ProbioticsAndWomensHealth), a genome-scale metabolic model of Lederbergia wuyishanensis: 3 reactions and 3 genes.
The model file names no subsystems; reactions are grouped by the subsystem or pathway that their identifiers have in BiGG, VMH, KEGG or MetaCyc, so a group may be only a fragment of its pathway.
The model names genes by KEGG entries, such as strc:AA958_19955. These are probably homologs, not this organism's own genes.

reaction | equation | compartment | EC | gene rule | PMID
acetyl-CoA:demethylphosphinothricin N-acetyltransferase | Demethylphosphinothricin + Acetyl-CoA ⇌ N-Adpt + CoA + H+ | cytosol | 2.3.1.-, 2.3.1.183 | strc:AA958_19955 | -
(2-Aminoethyl)phosphonate:pyruvate aminotransferase | Ciliatine + Pyruvate ⇌ Phosphonoacetaldehyde + L-Alanine | cytosol | 2.6.1.37 | ncn:BZZ01_05225 | -
Phosphonoacetate phosphonohydrolase | Fosfonet + H2O → Phosphate + Acetate + H+ | cytosol | 3.11.1.2 | fpsz:AMR72_12790 | -

Genes: strc:AA958_19955, ncn:BZZ01_05225, fpsz:AMR72_12790

Subsystem: Phosphonate and phosphinate metabolism